Sec22b
Organism: Rattus norvegicus (translated from human by orthology)
Identifier: Q4KM74
Protein name: Vesicle-trafficking protein SEC22b

Regulation collected from pathway and interaction resources:
- A6J4J4 acts on Sec22b [SPIKE; PMID 17525332]
- A0A0G2JSI8 regulates transcription of Sec22b [HTRIdb; PMID 20610535]
- Foxp3 regulates transcription of Sec22b [HTRIdb; PMID 20554955]
- Binding partners, no direction known: Nsf [SPIKE; PMID 20562859]; Slc61a1 [HuRI, IntAct; PMID 32296183]; Stx18 [HINT, IntAct; PMID 19369418, 33961781, 35271311]; Stx1a [HINT, HuRI; PMID 24705552]; Stx5 [HINT, HPRD, IntAct, Lit-BM-17, SPIKE; PMID 22153078, 24705552, 33961781, 35271311, 11035026, 9166403, 15029241, 16189514]